# Riboflavin metabolism - Anas acuta (northern pintail)
KEGG pathway aacu00740
Organism: Anas acuta (northern pintail) (Eukaryotes > Animals > Birds > Anseriformes)
The steps and any description are KEGG's general ones. This genome's genes are matched to them by orthology.
Only part of this genome's gene assignments is listed here.
Class: Metabolism > Metabolism of cofactors and vitamins

[Reactions]
  Riboflavin => FMN. ATP + Riboflavin <=> ADP + FMN (R00549, EC 2.7.1.26). Catalysed by riboflavin kinase: 137848456.
  FMN => FAD. ATP + FMN <=> Diphosphate + FAD (R00161, EC 2.7.7.2). Catalysed by FAD synthetase: FLAD1 (137845729).
  FAD => FMN. FAD + H2O <=> AMP + FMN (R00160, EC 3.6.1.9). Catalysed by ectonucleotide pyrophosphatase/phosphodiesterase family member 1/3: ENPP1 (137854245), ENPP3 (137854249).
